MapMan bin: Redox homeostasis > chloroplast redox homeostasis > 2-Cys peroxiredoxin activities
Species: Arabidopsis thaliana
Database: MapMan bin assignment (Mercator4 X4, Ensembl Plants 39)
Identifier: 10.5.3
Parent bin: Redox homeostasis > chloroplast redox homeostasis
Child terms with annotated genes: Redox homeostasis > chloroplast redox homeostasis > 2-Cys peroxiredoxin activities > typical 2-Cys peroxiredoxin (2-CysPrx) (2); Redox homeostasis > chloroplast redox homeostasis > 2-Cys peroxiredoxin activities > atypical 2-Cys peroxiredoxin (PrxQ) (1)

Redox homeostasis > chloroplast redox homeostasis > 2-Cys peroxiredoxin activities > typical 2-Cys peroxiredoxin (2-CysPrx) (2):
2-Cys Prx B, AT3G11630

Redox homeostasis > chloroplast redox homeostasis > 2-Cys peroxiredoxin activities > atypical 2-Cys peroxiredoxin (PrxQ) (1):
- PRXQ (Thioredoxin superfamily protein)
